Pathway: Starch and sucrose metabolism - Gynuella sunshinyii
KEGG pathway gsn00500
Organism: Gynuella sunshinyii (Prokaryotes > Bacteria > other Gammaproteobacteria > Gynuella)
The steps and any description are KEGG's general ones. This genome's genes are matched to them by orthology.
Class: Metabolism > Carbohydrate metabolism

Glycogen biosynthesis, glucose-1P => glycogen/starch (module M00854, complete in this genome):
Step 1: D-Glucose 1-phosphate => UDP-glucose. UTP + D-Glucose 1-phosphate <=> Diphosphate + UDP-glucose (R00289, EC 2.7.7.9). Catalysed by UTP--glucose-1-phosphate uridylyltransferase: YC6258_02916.
Step 2: UDP-glucose => Amylose. Reaction R00292. No gene is listed for this step.
Step 3: From the substrate of step 1: D-Glucose 1-phosphate => ADP-glucose. ATP + D-Glucose 1-phosphate <=> Diphosphate + ADP-glucose (R00948, EC 2.7.7.27). Catalysed by glucose-1-phosphate adenylyltransferase: YC6258_02432.
Step 4: ADP-glucose => Amylose. ADP-glucose + Amylose <=> ADP + Amylose (R02421, EC 2.4.1.21). Catalysed by starch synthase: YC6258_02431.
Step 5: Amylose <=> Starch (R02110, EC 2.4.1.18). Catalysed by 1,4-alpha-glucan branching enzyme: YC6258_04863.

Glycogen degradation, glycogen => glucose-6P (module M00855, complete in this genome):
Step 1: Starch => D-Glucose 1-phosphate. Starch + Orthophosphate <=> Amylose + D-Glucose 1-phosphate (R02111, EC 2.4.1.1). Catalysed by glycogen phosphorylase: YC6258_03298; 4-alpha-glucanotransferase: YC6258_02929; pullulanase: YC6258_04841.
Step 2: D-Glucose 1-phosphate <=> D-Glucose 6-phosphate (R08639, EC 5.4.2.2). Catalysed by phosphomannomutase / phosphoglucomutase: YC6258_01082.

Further reactions:
* Starch => Maltodextrin. Starch + n H2O <=> (n+1) Maltodextrin (R11261, EC 3.2.1.68). Catalysed by isoamylase: YC6258_04864.
* D-Glucose => D-Glucose 6-phosphate. ATP + D-Glucose <=> ADP + D-Glucose 6-phosphate (R00299, EC 2.7.1.2). Catalysed by glucokinase: YC6258_02926.
* D-Glucose 6-phosphate <=> D-Fructose 6-phosphate (R00771, EC 5.3.1.9). Catalysed by glucose-6-phosphate isomerase: YC6258_05219.
* Cellulose => Cellobiose. Cellulose + H2O <=> Cellulose + Cellobiose (R02886, EC 3.2.1.91). Catalysed by cellulose 1,4-beta-cellobiosidase: YC6258_00063, YC6258_05674.
* Cellobiose => D-Glucose. Cellobiose + H2O <=> 2 D-Glucose (R00306, EC 3.2.1.21). Catalysed by beta-glucosidase: YC6258_00326, YC6258_01587, YC6258_03584; beta-glucosidase: YC6258_00217, YC6258_02296.
* Cellobiose => D-Glucose 1-phosphate + D-Glucose. Cellobiose + Orthophosphate <=> D-Glucose 1-phosphate + D-Glucose (R00952, EC 2.4.1.20). Catalysed by cellobiose phosphorylase: YC6258_01769.
* Cellulose => Cellodextrin. Cellulose + H2O <=> Cellulose + Cellodextrin (R11307, EC 3.2.1.4). Catalysed by endoglucanase: YC6258_00124, YC6258_01195, YC6258_01260, YC6258_02765, YC6258_02965, YC6258_02995, YC6258_04043, YC6258_05810.
* Cellodextrin => Cellobiose + D-Glucose. Cellodextrin + (n-2) H2O <=> (n-2) D-Glucose + Cellobiose (R02887, EC 3.2.1.21). Catalysed by beta-glucosidase: YC6258_00326, YC6258_01587, YC6258_03584; beta-glucosidase: YC6258_00217, YC6258_02296.
* Cellodextrin <=> Cellobiose (R11308, EC 3.2.1.4, 3.2.1.91). Catalysed by endoglucanase: YC6258_00124, YC6258_01195, YC6258_01260, YC6258_02765, YC6258_02965, YC6258_02995, YC6258_04043, YC6258_05810; cellulose 1,4-beta-cellobiosidase: YC6258_00063, YC6258_05674.
* Starch <=> Dextrin + Maltose (R02112, EC 3.2.1.133, 3.2.1.2). Catalysed by beta-amylase: YC6258_01748; cyclomaltodextrinase / maltogenic alpha-amylase / neopullulanase: YC6258_04628.
* Maltose => D-Glucose. Maltose + H2O <=> 2 D-Glucose (R00028, EC 3.2.1.20). Catalysed by alpha-glucosidase: YC6258_00466, YC6258_01741, YC6258_04008.
* Maltose => D-Glucose + Amylose. Amylose + n D-Glucose <=> n Maltose (R05196, EC 2.4.1.25). Catalysed by 4-alpha-glucanotransferase: YC6258_02929.
* Dextrin => D-Glucose. Dextrin + H2O <=> D-Glucose + Dextrin (R01791, EC 3.2.1.10). Catalysed by oligo-1,6-glucosidase: YC6258_03021.
* Cyclomaltodextrin => Maltodextrin. Cyclomaltodextrin + H2O <=> Maltodextrin (R03122, EC 3.2.1.54). Catalysed by cyclomaltodextrinase / maltogenic alpha-amylase / neopullulanase: YC6258_04628.
* Maltodextrin => Maltose. Maltodextrin + H2O <=> Maltose (R11262, EC 3.2.1.133, 3.2.1.2). Catalysed by beta-amylase: YC6258_01748; cyclomaltodextrinase / maltogenic alpha-amylase / neopullulanase: YC6258_04628.
* Sucrose => D-Glucose + D-Fructose. Sucrose + H2O <=> D-Fructose + D-Glucose (R00801, EC 3.2.1.10, 3.2.1.20). Catalysed by oligo-1,6-glucosidase: YC6258_03021; alpha-glucosidase: YC6258_00466, YC6258_01741, YC6258_04008.
* D-Fructose => D-Fructose 6-phosphate. ATP + D-Fructose <=> ADP + D-Fructose 6-phosphate (R00760, EC 2.7.1.4). Catalysed by fructokinase: YC6258_00565.
* Sucrose <=> D-Fructose + D-Glucose 1-phosphate. Sucrose + Orthophosphate <=> D-Fructose + D-Glucose 1-phosphate (R00803, EC 2.4.1.7). Catalysed by sucrose phosphorylase: YC6258_00462.
* Isomaltose => D-Glucose. Isomaltose + H2O <=> alpha-D-Glucose + D-Glucose (R01718, EC 3.2.1.10). Catalysed by oligo-1,6-glucosidase: YC6258_03021.
* beta-D-Glucoside => D-Glucose. beta-D-Glucoside + H2O <=> D-Glucose + ROH (R03527, EC 3.2.1.21). Catalysed by beta-glucosidase: YC6258_00326, YC6258_01587, YC6258_03584; beta-glucosidase: YC6258_00217, YC6258_02296.

Modules complete in this genome:
* Glycogen degradation, glycogen => glucose-6P (M00855)
* Glycogen biosynthesis, glucose-1P => glycogen/starch (M00854)
